FAD biosynthesis in Komagataeibacter melaceti

Class: Cofactor biosynthesis. Proteins placed by automatic annotation (unreviewed entries).

Sub-pathway: FAD from FMN
Step 1 of 1: FAD synthase (EC 2.7.7.2); riboflavin kinase (EC 2.7.1.26). Genes: DY926_01985 (A0A371Z448)
  FMN + ATP + H(+) = FAD + diphosphate [RHEA:17237]
  riboflavin + ATP = FMN + ADP + H(+) [RHEA:14357]
